Pathway: Carbon fixation pathways in prokaryotes - Brevundimonas intermedia
KEGG pathway bir00720
Organism: Brevundimonas intermedia (Prokaryotes > Bacteria > Alphaproteobacteria > Brevundimonas)
The steps and any description are KEGG's general ones. This genome's genes are matched to them by orthology.
Only part of this genome's gene assignments is listed here.
Class: Metabolism > Energy metabolism

Reductive citrate cycle (Arnon-Buchanan cycle) (module M00173, partly present):
Step 1: Acetyl-CoA => Pyruvate. Reaction R01196 or R10866.
Step 2: Pyruvate => Phosphoenolpyruvate. ATP + Pyruvate + Orthophosphate <=> AMP + Phosphoenolpyruvate + Diphosphate (R00206, EC 2.7.9.1). Catalysed by pyruvate, orthophosphate dikinase: ppdK (ACETKC_04530).
Step 3: Phosphoenolpyruvate => Oxaloacetate. Orthophosphate + Oxaloacetate <=> H2O + Phosphoenolpyruvate + CO2 (R00345, EC 4.1.1.31). Catalysed by phosphoenolpyruvate carboxylase: ppc (ACETKC_15640).
Step 4: Oxaloacetate => (S)-Malate. Reaction R00342.
Step 5: (S)-Malate <=> Fumarate. (S)-Malate <=> Fumarate + H2O (R01082, EC 4.2.1.2). Catalysed by fumarate hydratase, class II: fumC (ACETKC_09355).
Step 6: Fumarate <=> Succinate. Quinone + Succinate <=> Hydroquinone + Fumarate (R02164, EC 1.3.5.1). Catalysed by succinate dehydrogenase flavoprotein subunit: sdhA (ACETKC_00235); succinate dehydrogenase iron-sulfur subunit: ACETKC_00240; succinate dehydrogenase cytochrome b subunit: sdhC (ACETKC_00225); succinate dehydrogenase membrane anchor subunit: sdhD (ACETKC_00230).
Step 7: Succinate => Succinyl-CoA. ATP + Succinate + CoA <=> ADP + Orthophosphate + Succinyl-CoA (R00405, EC 6.2.1.5). Catalysed by succinyl-CoA synthetase alpha subunit: sucD (ACETKC_01660); succinyl-CoA synthetase beta subunit: sucC (ACETKC_01635).
Step 8: Succinyl-CoA => 2-Oxoglutarate. Reaction R01197.
Step 9: 2-Oxoglutarate => Isocitrate. Isocitrate + NADP+ <=> 2-Oxoglutarate + CO2 + NADPH + H+ (R00267, EC 1.1.1.42). Catalysed by isocitrate dehydrogenase: ACETKC_00200.
Step 10: Isocitrate => cis-Aconitate. Isocitrate <=> cis-Aconitate + H2O (R01900, EC 4.2.1.3). Catalysed by aconitate hydratase A / 2-methylisocitrate dehydratase: acnA (ACETKC_15885).
Step 11: cis-Aconitate => Citrate. Citrate <=> cis-Aconitate + H2O (R01325, EC 4.2.1.3). Catalysed by aconitate hydratase A / 2-methylisocitrate dehydratase: acnA.
Step 12: Citrate => (3S)-Citryl-CoA. Reaction R01322.
Step 13: (3S)-Citryl-CoA => Oxaloacetate + Acetyl-CoA. Reaction R00354.

Further reactions:
Acetyl-CoA => Malonyl-CoA. ATP + Acetyl-CoA + HCO3- <=> ADP + Orthophosphate + Malonyl-CoA (R00742, EC 6.4.1.2). Catalysed by acetyl-CoA carboxylase, biotin carboxylase subunit: accC (ACETKC_11160); acetyl-CoA carboxylase biotin carboxyl carrier protein: accB (ACETKC_11155).
(S)-Methylmalonyl-CoA => (R)-Methylmalonyl-CoA. (R)-Methylmalonyl-CoA <=> (S)-Methylmalonyl-CoA (R02765, EC 5.1.99.1). Catalysed by methylmalonyl-CoA/ethylmalonyl-CoA epimerase: mce (ACETKC_12910).
5,10-Methylenetetrahydrofolate => 5-Methyltetrahydrofolate. 5-Methyltetrahydrofolate + NAD+ <=> 5,10-Methylenetetrahydrofolate + NADH + H+ (R07168, EC 1.5.1.54). Catalysed by methylenetetrahydrofolate reductase (NADH): metF (ACETKC_09245).
Acetate => Acetyl-CoA. ATP + Acetate + CoA <=> AMP + Diphosphate + Acetyl-CoA (R00235, EC 6.2.1.1). Catalysed by acetyl-CoA synthetase: acs (ACETKC_08170).
